1852372.3 (emmamglass/ProbioticsAndWomensHealth): genome-scale metabolic model of Varibaculum massiliense
File 1852372.3.sbml in the GitHub repository emmamglass/ProbioticsAndWomensHealth.

The model has 871 reactions, 984 metabolites and 603 genes. Metabolites by compartment: cytosol 935, extracellular 49.
The model file names no subsystems; reactions are grouped by the subsystem or pathway that their identifiers have in BiGG, VMH, KEGG or MetaCyc, so a group may be only a fragment of its pathway.

Subsystems (reactions, genes):
- Reactions with no subsystem: 79, 80
- Purine metabolism: 62, 67
- Exchange and demand reactions: 50, 0
- Transport: 44, 0
- Pyrimidine metabolism: 29, 32
- Glycolysis / Gluconeogenesis: 27, 36
- Arginine and proline metabolism: 23, 18
- Cysteine and methionine metabolism: 22, 21
- Porphyrin and chlorophyll metabolism: 20, 24
- Galactose metabolism: 19, 12
- Glycine, serine and threonine metabolism: 18, 19
- Alanine, aspartate and glutamate metabolism: 18, 21
- Valine, leucine and isoleucine biosynthesis: 17, 9
- Ubiquinone and other terpenoid-quinone biosynthesis: 16, 19
- Starch and sucrose metabolism: 15, 18
- Phenylalanine, tyrosine and tryptophan biosynthesis: 15, 17
- One carbon pool by folate: 14, 9
- Amino sugar and nucleotide sugar metabolism: 13, 14
- Fructose and mannose metabolism: 12, 14
- Pentose phosphate pathway: 12, 20
- Citrate cycle (TCA cycle): 12, 15
- Terpenoid backbone biosynthesis: 12, 10
- Nicotinate and nicotinamide metabolism: 12, 15
- Histidine metabolism: 11, 12
- Lysine biosynthesis: 11, 14
- Biosynthesis of unsaturated fatty acids: 11, 3
- Folate biosynthesis: 11, 9
- Phenylalanine metabolism: 10, 14
- Glycerophospholipid metabolism: 10, 15
- Pantothenate and CoA biosynthesis: 10, 8
- Riboflavin metabolism: 10, 7
- Pentose and glucuronate interconversions: 9, 9
- Fatty acid elongation: 9, 3
- Valine, leucine and isoleucine degradation: 9, 5
- Fatty acid biosynthesis: 8, 6
- Pyruvate metabolism: 8, 10
- Glutathione metabolism: 8, 5
- Methane metabolism: 7, 7
- Inositol phosphate metabolism: 7, 9
- Glycerolipid metabolism: 7, 8
- Thiamine metabolism: 6, 7
- Propanoate metabolism: 6, 9
- Peptidoglycan biosynthesis: 6, 9
- Chloroalkane and chloroalkene degradation: 6, 4
- Glucosinolate biosynthesis: 6, 1
- Glyoxylate and dicarboxylate metabolism: 5, 10
- Tryptophan metabolism: 5, 5
- Drug metabolism - other enzymes: 5, 5
- Fatty Acid Degradation: 5, 6
- beta-Alanine metabolism: 5, 4
- Selenocompound metabolism: 5, 14
- Limonene and pinene degradation: 5, 2
- Streptomycin biosynthesis: 4, 7
- Sphingolipid metabolism: 4, 5
- Chlorocyclohexane and chlorobenzene degradation: 4, 1
- Tyrosine metabolism: 3, 3
- Aminobenzoate degradation: 3, 5
- Drug metabolism - cytochrome P450: 3, 1
- D-Glutamine and D-glutamate metabolism: 3, 5
- Taurine and hypotaurine metabolism: 3, 3
- Vitamin B6 metabolism: 3, 3
- phytyl diphosphate biosynthesis: 3, 1
- Cyanoamino acid metabolism: 3, 3
- D-Alanine metabolism: 2, 5
- Styrene degradation: 2, 3
- Biosynthesis of type II polyketide products: 2, 2
- Lipopolysaccharide biosynthesis: 2, 2
- Benzoate degradation: 2, 3
- molybdenum cofactor biosynthesis: 2, 7
- Naphthalene degradation: 2, 2
- Sulfur metabolism: 2, 3
- Butanoate metabolism: 2, 2
- Phenylpropanoid biosynthesis: 2, 3
- Carbon fixation in photosynthetic organisms: 2, 3
- Aminoacyl-tRNA biosynthesis: 2, 3
- Lipoic acid metabolism: 1, 1
- pyruvate fermentation to acetate and lactate I: 1, 2
- superpathway of cytosolic glycolysis (plants), pyruvate dehydrogenase and TCA cycle: 1, 4
- enterobacterial common antigen biosynthesis: 1, 3
- unsaturated, even numbered fatty acid beta-oxidation: 1, 1
- lactose degradation II: 1, 2
- Lysine degradation: 1, 1
- C5-Branched dibasic acid metabolism: 1, 2
- Metabolism of xenobiotics by cytochrome P450: 1, 1
- Retinol metabolism: 1, 1
- glycerol degradation V: 1, 5
- Nitrogen metabolism: 1, 4
- N-Glycan biosynthesis: 1, 3
- hydrogen oxidation II (aerobic, NAD): 1, 1
- Biosynthesis of ansamycins: 1, 2
- Butirosin and neomycin biosynthesis: 1, 1
- Ascorbate and aldarate metabolism: 1, 1
- cyanate degradation: 1, 1
- Biotin metabolism: 1, 1
- Glycosphingolipid biosynthesis - ganglio series: 1, 1
- superpathway of seleno-compound metabolism: 1, 1
- fatty acid beta-oxidation II (peroxisome): 1, 1
- Steroid hormone biosynthesis: 1, 1
- L-lysine biosynthesis I: 1, 0
- assimilatory sulfate reduction II: 1, 0
- L-methionine biosynthesis IV (archaea): 1, 0
- iron reduction and absorption: 1, 0
- nitrogen fixation II (flavodoxin): 1, 0
- nitrite-dependent anaerobic methane oxidation: 1, 0

Biomass reaction Biomass Reaction: 0.4 Protein biosynthesis + 0.15 RNA transcription + 0.05 DNA replication + 0.05 Lipid + 0.2 Cofactor Pool + 20 H2O + 20 ATP => Biomass + 20 ADP + 20 Phosphate